Organism: Physcomitrium patens
Source: MapMan bin assignment (PLAZA 5.0)

Genes assigned to this bin (4):
LOC112283555, Pp3c24_840, LOC112275611, LOC112276419

MapMan bin: Carbohydrate metabolism > starch metabolism > degradation > sugar translocation > maltose transporter (MEX)
Identifier: 3.2.3.4.1
Parent bin: Carbohydrate metabolism > starch metabolism > degradation > sugar translocation
